EMBL GEMs Glaciecola punicea ACAM 611: 4 hydroxyphenylacetate catabolism
Organism: Glaciecola punicea ACAM 611
4 reactions and 1 gene.
The model file names no subsystems; reactions are grouped by the subsystem or pathway that their identifiers have in BiGG, VMH, KEGG or MetaCyc, so a group may be only a fragment of its pathway.

1. 3 4 dihydroxyphenylacetate 2 3 dioxygenase, EC 1.13.11.15
   O2 + 3-4-Dihydroxyphenylacetate => H+ + 2-Hydroxy-5-carboxymethylmuconate-Semialdehyde  (cytosol)

2. 4 carboxy 2 hydroxymuconate 6 semialdehyde dehydrogenase, EC 1.2.1.60
   H2O + Nicotinamide adenine dinucleotide + 2-Hydroxy-5-carboxymethylmuconate-Semialdehyde => 2 H+ + Nicotinamide adenine dinucleotide - reduced + 5-Carboxymethyl-2-hydroxymuconate  (cytosol)

3. 5 carboxymethyl 2 hydroxymuconate delta isomerase, EC 5.3.3.10
   5-Carboxymethyl-2-hydroxymuconate => 5-Carboxy-2-oxohept-3-enedioate  (cytosol)

4. 5 carboxy 2 oxohept 3 enedioate decarboxylation
   H+ + 5-Carboxy-2-oxohept-3-enedioate => CO2 + 2-Hydroxyhepta-2-4-dienedioate  (cytosol)
   Genes: WP_006006354.1